Clusters of the STRING functional association network
Organism: Selaginella moellendorffii

Mostly uncharacterized, incl. Predicted transmembrane protein 161AB, and Phospholipid methyltransferase: D8QRI0_SELML, D8QZI0_SELML, D8R3N8_SELML, D8RFC8_SELML, D8RJC8_SELML, D8RR49_SELML, D8RWD0_SELML, D8S5Q9_SELML, D8S657_SELML, D8S8K5_SELML, D8SDI2_SELML, D8SHC9_SELML, D8SK04_SELML, SmABCA1, D8SUH2_SELML, D8SUM8_SELML, D8SZZ0_SELML, D8T046_SELML, D8T4M0_SELML, D8TCX0_SELML, D8TDM6_SELML, D8TF81_SELML
Mixed, incl. Phospholipid methyltransferase, and Kelch repeat type 2: D8QRI0_SELML, D8QZI0_SELML, D8RJC8_SELML, D8RR49_SELML, D8RWD0_SELML, D8S8K5_SELML, D8SK04_SELML, D8T046_SELML, D8T4M0_SELML, D8TCX0_SELML, D8TDM6_SELML
Mixed, incl. Phospholipid methyltransferase, and Choline transporter-like: D8QRI0_SELML, D8QZI0_SELML, D8RJC8_SELML, D8RWD0_SELML, D8T046_SELML, D8TDM6_SELML
Mixed, incl. RGS domain, and Mitochondrial splicing suppressor 51-like, C-terminal domain: D8R3N8_SELML, D8S5Q9_SELML, D8S657_SELML, SmABCA1, D8SUM8_SELML, D8SZZ0_SELML
Mixed, incl. NGP1NT (NUC091) domain, and Metallochaperone-like domain: D8QP31_SELML, D8R8N6_SELML, D8S3D6_SELML, D8SID1_SELML, D8SKL6_SELML
Mixed, incl. Proteasome assembly chaperone 1, and Programmed cell death protein 2, C-terminal: D8QWF0_SELML, D8QY46_SELML, D8QYF6_SELML, D8RU27_SELML, D8RU79_SELML, D8RUV5_SELML, D8RZ82_SELML, D8S6D5_SELML, D8SE97_SELML, D8SR24_SELML, D8SUV6_SELML, D8SY65_SELML, D8T889_SELML, D8TEI4_SELML, D8TFH1_SELML
Pyrrolo-quinoline quinone repeat, and Protein kinase domain: D8QWF0_SELML, D8RU79_SELML, D8SR24_SELML, D8SUV6_SELML, D8T889_SELML
Programmed cell death protein 2, C-terminal, and Extensin domain: D8QY46_SELML, D8QYF6_SELML, D8RU27_SELML, D8RUV5_SELML, D8SE97_SELML, D8SY65_SELML
Legume lectin, and Pyrrolo-quinoline quinone repeat: D8QQU8_SELML, D8QZ44_SELML, D8RA13_SELML, GT47C7-1, GT47C6-1
Mostly uncharacterized, incl. Leucine-rich repeat - CC (cysteine-containing) subfamily, and Choline transporter-like: D8QTK9_SELML, D8QW53_SELML, D8R376_SELML, D8R9E7_SELML, D8R9R9_SELML, D8RAQ1_SELML, D8RG45_SELML, D8RK20_SELML, D8RNC8_SELML, D8RPB0_SELML, D8S5S2_SELML, D8SB19_SELML, D8SBR5_SELML, D8SHU9_SELML, D8SK90_SELML, D8SM19_SELML, D8SMT8_SELML, D8SMU8_SELML, D8T0B1_SELML
Mixed, incl. Leucine-rich repeat - CC (cysteine-containing) subfamily, and Choline transporter-like: D8R376_SELML, D8R9R9_SELML, D8RAQ1_SELML, D8RPB0_SELML, D8S5S2_SELML, D8SB19_SELML, D8SK90_SELML, D8SM19_SELML, D8SMT8_SELML, D8SMU8_SELML, D8T0B1_SELML
Mixed, incl. AhpC/TSA antioxidant enzyme, and BAT2 N-terminus: D8R376_SELML, D8R9R9_SELML, D8RPB0_SELML, D8S5S2_SELML, D8SB19_SELML, D8SM19_SELML
Choline transporter-like, and Leucine-rich repeat - CC (cysteine-containing) subfamily: D8RAQ1_SELML, D8SK90_SELML, D8SMT8_SELML, D8SMU8_SELML, D8T0B1_SELML
Mixed, incl. Phenazine biosynthesis-like protein, and Bax inhibitor 1-related: D8QTK9_SELML, D8R9E7_SELML, D8RG45_SELML, D8RK20_SELML, D8RNC8_SELML, D8SBR5_SELML, D8SHU9_SELML
Signal transduction histidine kinase, dimerisation/phosphoacceptor domain superfamily, and Phosphoprotein: D8QNR8_SELML, D8QPG6_SELML, RR7-1, LHY-like, SHPK6-1, D8QZZ1_SELML, D8R3C4_SELML, HP2-1, HP1-1, CRE2-1, D8R9G6_SELML, D8RD50_SELML, D8RMZ7_SELML, D8RSK5_SELML, PRR3, SHPR5, SHPK6-2, D8RWN3_SELML, PRR2, D8RYP0_SELML, SHPK2, WOL, SHPK1, D8S874_SELML, D8S948_SELML, D8S949_SELML, D8S9C6_SELML, HK6-1, D8SI10_SELML, HP2-2, AHK5, PRR4, D8SR45_SELML, D8SR50_SELML, D8SRD5_SELML, HK6-2, CRE1-2, D8SVS7_SELML, D8SYK3_SELML, D8SYK4_SELML, CRE2-2, HK5-1, D8TC03_SELML, HK5-2
Signal transduction histidine kinase, dimerisation/phosphoacceptor domain superfamily, and Response regulator receiver domain: D8QNR8_SELML, D8QZZ1_SELML, D8R3C4_SELML, D8R9G6_SELML, D8RMZ7_SELML, D8RSK5_SELML, PRR2, D8RYP0_SELML, D8S948_SELML, D8S949_SELML, D8S9C6_SELML, HK6-1, D8SI10_SELML, PRR4, D8SRD5_SELML, HK6-2, D8SVS7_SELML, D8SYK3_SELML, D8SYK4_SELML, HK5-1, HK5-2
Signal transduction histidine kinase, dimerisation/phosphoacceptor domain superfamily, and Set2 Rpb1 interacting domain: D8QZZ1_SELML, D8R3C4_SELML, D8RMZ7_SELML, D8RSK5_SELML, PRR2, D8RYP0_SELML, D8S949_SELML, D8S9C6_SELML, D8SI10_SELML, PRR4, D8SRD5_SELML, HK6-2, D8SYK4_SELML
Response regulator receiver domain, and Signal transduction histidine kinase, dimerisation/phosphoacceptor domain superfamily: D8RMZ7_SELML, PRR2, D8S949_SELML, D8S9C6_SELML, HK6-2
Set2 Rpb1 interacting domain, and Protein histidine kinase activity: D8QZZ1_SELML, D8R3C4_SELML, D8SI10_SELML, PRR4, D8SRD5_SELML, D8SYK4_SELML
Mixed, incl. Response regulator receiver domain, and CHASE domain superfamily: D8QNR8_SELML, D8R9G6_SELML, D8S948_SELML, HK5-1, HK5-2
Protein histidine kinase activity, and HPT domain superfamily: RR7-1, HP2-1, HP1-1, CRE2-1, SHPR5, SHPK6-2, D8RWN3_SELML, SHPK2, WOL, SHPK1, HP2-2, AHK5, D8SR45_SELML, D8SR50_SELML, CRE1-2, CRE2-2, D8TC03_SELML
CHASE domain, and HPT domain superfamily: RR7-1, HP2-1, HP1-1, CRE2-1, WOL, HP2-2, AHK5, D8SR45_SELML, D8SR50_SELML, CRE1-2, CRE2-2
HPT domain superfamily, and CHASE domain: HP2-1, HP1-1, CRE2-1, WOL, HP2-2, CRE2-2
Mixed, incl. Set2 Rpb1 interacting domain, and PAS fold-3: SHPR5, SHPK6-2, D8RWN3_SELML, SHPK1, D8TC03_SELML
Heat shock factor, and Long-chain-alcohol oxidase: D8QN81_SELML, D8QN82_SELML, D8QNY6_SELML, D8QP47_SELML, D8R6Z5_SELML, D8RFD1_SELML, D8RV05_SELML, D8S1K0_SELML, D8S3C3_SELML, D8S4T3_SELML, D8SDI5_SELML, D8SI31_SELML, D8SIQ5_SELML, D8SIX9_SELML, D8SWC4_SELML, D8SX17_SELML, D8T939_SELML
Heat shock factor, and Cellular heat acclimation: D8QNY6_SELML, D8RV05_SELML, D8S1K0_SELML, D8S3C3_SELML, D8S4T3_SELML, D8SDI5_SELML, D8SI31_SELML, D8SIQ5_SELML, D8SWC4_SELML, D8SX17_SELML, D8T939_SELML
Heat shock factor, and Cellular heat acclimation: D8QNY6_SELML, D8RV05_SELML, D8S4T3_SELML, D8SDI5_SELML, D8SX17_SELML
Mixed, incl. Negative regulation of phosphorelay signal transduction system, and Ethylene insensitive 3: D8QVH5_SELML, D8QY73_SELML, D8R4B4_SELML, D8R4B8_SELML, ETR2, D8R906_SELML, D8RKE5_SELML, D8RMM1_SELML, ETR3, D8RTV9_SELML, D8RXB0_SELML, D8RXB4_SELML, D8S444_SELML, D8S642_SELML, JAR1-1, ETR1, D8S959_SELML, D8S9Y3_SELML, D8S9Y9_SELML, D8SAK3_SELML, D8SF69_SELML, D8SLQ6_SELML, D8SQN6_SELML, D8SRT0_SELML, SmEIN2, CTR1L1-1, CTR1L1-2, D8T9K3_SELML, D8TBG1_SELML, D8TE08_SELML, D8TE10_SELML, D8TE11_SELML
Mixed, incl. GAF domain, and Response to fructose: D8QVH5_SELML, D8R4B4_SELML, D8R4B8_SELML, ETR2, D8RKE5_SELML, D8RMM1_SELML, ETR3, D8RXB0_SELML, D8RXB4_SELML, D8S444_SELML, D8S642_SELML, JAR1-1, ETR1, D8SAK3_SELML, D8SLQ6_SELML, D8SQN6_SELML, CTR1L1-1, CTR1L1-2
GAF domain, and Protein of unknown function (DUF778): D8R4B4_SELML, ETR2, D8RKE5_SELML, ETR3, D8RXB0_SELML, D8S444_SELML, CTR1L1-1, CTR1L1-2
Mixed, incl. Response to fructose, and GH3 family: D8QVH5_SELML, D8RMM1_SELML, D8S642_SELML, JAR1-1, D8SAK3_SELML, D8SLQ6_SELML
Ethylene insensitive 3, and Ethylene-insensitive protein 2: D8QY73_SELML, D8RTV9_SELML, D8S959_SELML, D8S9Y3_SELML, D8SF69_SELML, D8SRT0_SELML, SmEIN2, D8T9K3_SELML, D8TBG1_SELML, D8TE08_SELML, D8TE10_SELML, D8TE11_SELML
Ethylene-insensitive protein 2, and Ethylene insensitive 3: D8S959_SELML, D8SF69_SELML, SmEIN2, D8T9K3_SELML, D8TBG1_SELML, D8TE11_SELML
Tetrapeptide transporter, OPT1/isp4, and Amidohydrolase: D8QQE6_SELML, D8QSX2_SELML, D8QWT1_SELML, D8QXC0_SELML, D8QXH2_SELML, D8R246_SELML, D8R8E3_SELML, D8R8I9_SELML, D8RKX0_SELML, D8RL69_SELML, D8RZ38_SELML, D8SE10_SELML
Positive regulation of organ growth, and Tetrapeptide transporter, OPT1/isp4: D8QSX2_SELML, D8QXC0_SELML, D8R246_SELML, D8R8E3_SELML, D8RL69_SELML
Mixed, incl. Sda1, and GNL3L/Grn1 putative GTPase: D8RNZ2_SELML, D8RZA4_SELML, D8SC39_SELML, D8SJT3_SELML, D8SLZ5_SELML
Amidohydrolase, and Tetrapeptide transporter, OPT1/isp4: D8QWT1_SELML, D8QXH2_SELML, D8R8I9_SELML, D8RKX0_SELML, D8RZ38_SELML, D8SE10_SELML
Circadian rhythm - plant, and DNA photolyase activity: D8QNJ2_SELML, CRY1-1, D8QSK2_SELML, D8QSL9_SELML, D8QTX9_SELML, COP1L1-1, TOC1_PRR1, LHY, CRY2-1, DET1-1, PHOT1-1, D8R6C0_SELML, D8R949_SELML, D8RAU8_SELML, COP1L2-1, D8RDS2_SELML, CRY1-2, CRY3-1, D8RFP5_SELML, HY5A-1, COP1-1, D8RGV6_SELML, D8RGV8_SELML, D8RH86_SELML, D8RJN7_SELML, D8RLP2_SELML, D8RN75_SELML, PRR7a, HY5B-1, D8RRS1_SELML, COP1L2-2, ZTL_1, ELF3_1, IAA1-2, CryD-1, D8S2S6_SELML, D8S4N3_SELML, COP1-2, D8S5H1_SELML, PRR5, D8S7Q0_SELML, D8S8F7_SELML, PRR7b, D8SB22_SELML, CryD-2, PIF3, PHOT1-2, D8SJT4_SELML, D8SK13_SELML, HY5A-2, D8SY34_SELML, CRY2-2, D8T417_SELML, D8T4S8_SELML, FKF1-2, PHYB, D8T7S3_SELML, D8T7U8_SELML, D8T9V2_SELML
Circadian rhythm - plant, and PAS-associated, C-terminal: D8QNJ2_SELML, CRY1-1, D8QSK2_SELML, D8QSL9_SELML, COP1L1-1, TOC1_PRR1, LHY, CRY2-1, DET1-1, PHOT1-1, D8RAU8_SELML, COP1L2-1, D8RDS2_SELML, CRY1-2, D8RFP5_SELML, HY5A-1, COP1-1, D8RGV8_SELML, D8RH86_SELML, PRR7a, HY5B-1, COP1L2-2, ZTL_1, ELF3_1, IAA1-2, COP1-2, D8S5H1_SELML, PRR5, D8S7Q0_SELML, PRR7b, PIF3, PHOT1-2, D8SK13_SELML, HY5A-2, D8SY34_SELML, CRY2-2, D8T417_SELML, D8T4S8_SELML, FKF1-2, PHYB, D8T7S3_SELML
Circadian rhythm - plant, and PAS-associated, C-terminal: D8QNJ2_SELML, CRY1-1, D8QSL9_SELML, COP1L1-1, TOC1_PRR1, LHY, CRY2-1, DET1-1, PHOT1-1, D8RAU8_SELML, COP1L2-1, D8RDS2_SELML, CRY1-2, D8RFP5_SELML, HY5A-1, COP1-1, D8RGV8_SELML, D8RH86_SELML, PRR7a, HY5B-1, COP1L2-2, ZTL_1, ELF3_1, COP1-2, D8S5H1_SELML, PRR5, D8S7Q0_SELML, PRR7b, PHOT1-2, HY5A-2, D8SY34_SELML, CRY2-2, D8T417_SELML, D8T4S8_SELML, FKF1-2, PHYB
